CDP-diacylglycerol biosynthesis in Parendozoicomonas haliclonae

Class: Phospholipid metabolism. Proteins placed by automatic annotation (unreviewed entries).

Sub-pathway: CDP-diacylglycerol from sn-glycerol 3-phosphate
Step 1 of 3: glycerol-3-phosphate 1-O-acyltransferase (EC 2.3.1.15). Genes: plsB (EHSB41UT_04304, A0A1X7AQR3)
  sn-glycerol 3-phosphate + an acyl-CoA = a 1-acyl-sn-glycero-3-phosphate + CoA [RHEA:15325]
Step 3 of 3: phosphatidate cytidylyltransferase (EC 2.7.7.41). Genes: cdsA (EHSB41UT_01449, A0A1X7AHU6)
  a 1,2-diacyl-sn-glycero-3-phosphate + CTP + H(+) = a CDP-1,2-diacyl-sn-glycerol + diphosphate [RHEA:16229]
